MapMan bin: Protein translocation > mitochondrion > inner mitochondrion membrane TIM22 insertion system > component Tim13
Species: Erigeron canadensis
Database: MapMan bin assignment (PLAZA 5.0)
Identifier: 23.2.4.5
Parent bin: Protein translocation > mitochondrion > inner mitochondrion membrane TIM22 insertion system

Genes assigned to this bin (1):
- ECA246G0396
